Coenzyme metabolism > tetrapyrrol biosynthesis > uroporphyrinogen III formation > porphobilinogen synthase
Solanum lycopersicum, MapMan bin assignment (PLAZA 5.0)

Identifier: 7.12.2.1
Parent bin: Coenzyme metabolism > tetrapyrrol biosynthesis > uroporphyrinogen III formation

Genes assigned to this bin (1):
- LOC101246744 (delta-aminolevulinic acid dehydratase, chloroplastic)
